A KEGG organism pathway
Organism: Fulvivirga ulvae (Prokaryotes > Bacteria > Bacteroidota > Fulvivirga)
Projected from a reference pathway through KEGG orthologs, so not all of it need apply to this organism.

[Reaction sequence 1]
1. D-Glucose 1-phosphate => dTDP-glucose. dTTP + D-Glucose 1-phosphate <=> Diphosphate + dTDP-glucose (R02328, EC 2.7.7.24). Catalysed by glucose-1-phosphate thymidylyltransferase: LVD17_05705, rfbA (LVD17_10825).
2. dTDP-glucose => dTDP-4-oxo-6-deoxy-D-glucose. dTDP-glucose <=> dTDP-4-oxo-6-deoxy-D-glucose + H2O (R06513, EC 4.2.1.46). Catalysed by dTDP-glucose 4,6-dehydratase: LVD17_07880, rfbB (LVD17_10820).
3. dTDP-4-oxo-6-deoxy-D-glucose <=> dTDP-4-dehydro-beta-L-rhamnose (R06514, EC 5.1.3.13). Catalysed by dTDP-4-dehydrorhamnose 3,5-epimerase: rfbC (LVD17_14390).
4. dTDP-4-dehydro-beta-L-rhamnose => dTDP-L-rhamnose. dTDP-L-rhamnose + NADP+ <=> dTDP-4-dehydro-beta-L-rhamnose + NADPH + H+ (R02777, EC 1.1.1.133). Catalysed by dTDP-4-dehydrorhamnose reductase: LVD17_04670.

[Reaction sequence 2]
1. D-Fructose 6-phosphate => D-Mannose 6-phosphate. D-Mannose 6-phosphate <=> D-Fructose 6-phosphate (R00772, EC 5.3.1.8). Catalysed by mannose-6-phosphate isomerase: LVD17_20110.
2. D-Mannose 6-phosphate <=> D-Mannose 1-phosphate (R01818, EC 5.4.2.8). Catalysed by phosphomannomutase: glmM (LVD17_10605).
3. D-Mannose 1-phosphate <=> GDP-mannose. GTP + D-Mannose 1-phosphate <=> Diphosphate + GDP-mannose (R00885, EC 2.7.7.13). Catalysed by mannose-1-phosphate guanylyltransferase: LVD17_06080.
4. GDP-mannose => GDP-4-dehydro-6-deoxy-D-mannose. GDP-mannose <=> GDP-4-dehydro-6-deoxy-D-mannose + H2O (R00888, EC 4.2.1.47). Catalysed by GDPmannose 4,6-dehydratase: gmd (LVD17_04015).
5. GDP-4-dehydro-6-deoxy-D-mannose => GDP-4-amino-4,6-dideoxy-alpha-D-mannose. GDP-4-amino-4,6-dideoxy-alpha-D-mannose + 2-Oxoglutarate <=> GDP-4-dehydro-6-deoxy-D-mannose + L-Glutamate (R10460, EC 2.6.1.102). Catalysed by perosamine synthetase: LVD17_22365.

[Reaction sequence 3 (genes listed for only part of it)]
1. D-Glucose 1-phosphate <=> CDP-glucose. CTP + D-Glucose 1-phosphate <=> Diphosphate + CDP-glucose (R00956, EC 2.7.7.33). Catalysed by glucose-1-phosphate cytidylyltransferase: rfbF (LVD17_06030).
2. CDP-glucose => CDP-4-dehydro-6-deoxy-D-glucose. CDP-glucose <=> CDP-4-dehydro-6-deoxy-D-glucose + H2O (R02426, EC 4.2.1.45). Catalysed by CDP-glucose 4,6-dehydratase: rfbG (LVD17_06025).
3. CDP-4-dehydro-6-deoxy-D-glucose => CDP-4-dehydro-3,6-dideoxy-D-glucose. Reaction R03391 or R03392. No gene is listed for this step.
4. CDP-4-dehydro-3,6-dideoxy-D-glucose => CDP-abequose. Reaction R08711. No gene is listed for this step.

[Reaction sequence 4 (genes listed for only part of it)]
1. UDP-N-acetyl-alpha-D-glucosamine => UDP-N-acetyl-2-amino-2-deoxy-D-glucuronate. UDP-N-acetyl-alpha-D-glucosamine + 2 NAD+ + H2O <=> UDP-N-acetyl-2-amino-2-deoxy-D-glucuronate + 2 NADH + 2 H+ (R00421, EC 1.1.1.136). Catalysed by UDP-N-acetyl-D-glucosamine/UDP-N-acetyl-D-galactosamine dehydrogenase: LVD17_10835.
2. UDP-N-acetyl-2-amino-2-deoxy-D-glucuronate <=> UDP-N-acetyl-D-galactosaminuronic acid. Reaction R08706. No gene is listed for this step.
3. From the substrate of step 1: UDP-N-acetyl-alpha-D-glucosamine => UDP-N-acetyl-D-galactosamine. Reaction R00418. No gene is listed for this step.
4. UDP-N-acetyl-D-galactosamine => UDP-N-acetyl-D-galactosaminuronic acid. UDP-N-acetyl-D-galactosamine + 2 NAD+ + H2O <=> UDP-N-acetyl-D-galactosaminuronic acid + 2 NADH + 2 H+ (R06894, EC 1.1.1.-). Catalysed by UDP-N-acetyl-D-glucosamine/UDP-N-acetyl-D-galactosamine dehydrogenase: LVD17_10835.

[Further reactions]
* UDP-N-acetyl-alpha-D-glucosamine => UDP-2-acetamido-2,6-dideoxy-beta-L-arabino-hexos-4-ulose. UDP-N-acetyl-alpha-D-glucosamine <=> UDP-2-acetamido-2,6-dideoxy-beta-L-arabino-hexos-4-ulose + H2O (R09697, EC 4.2.1.115). Catalysed by UDP-N-acetylglucosamine 4,6-dehydratase: pseB (LVD17_17995).
* UDP-glucose => UDP-glucuronate. UDP-glucose + H2O + 2 NAD+ <=> UDP-glucuronate + 2 NADH + 2 H+ (R00286, EC 1.1.1.22). Catalysed by UDPglucose 6-dehydrogenase: LVD17_07875.
* 2,4-Bis(acetamido)-2,4,6-trideoxy-beta-L-altropyranose => Pseudaminic acid. 2,4-Bis(acetamido)-2,4,6-trideoxy-beta-L-altropyranose + Phosphoenolpyruvate + H2O <=> Pseudaminic acid + Orthophosphate (R09841, EC 2.5.1.97). Catalysed by pseudaminic acid synthase: pseI (LVD17_18025).
* GDP-4-dehydro-6-deoxy-D-mannose => GDP-L-fucose. GDP-L-fucose + NADP+ <=> GDP-4-dehydro-6-deoxy-D-mannose + NADPH + H+ (R05692, EC 1.1.1.271). Catalysed by GDP-L-fucose synthase: LVD17_04020.

[Other genes on the map]
* galE (LVD17_10830): UDP-glucose 4-epimerase GalE [K01784; EC 5.1.3.2]
* LVD17_25975: SDR family oxidoreductase [K01784; EC 5.1.3.2]
* LVD17_10840: NAD-dependent epimerase [K08679; EC 5.1.3.6]

[Compounds on the reference map, across all species]
UDP-glucose; UDP-N-acetyl-alpha-D-glucosamine; UDP-alpha-D-galactose; D-Fructose 6-phosphate; GDP-mannose; D-Glucose 1-phosphate; CMP-N-acetylneuraminate; UDP-glucuronate; UDP-N-acetyl-D-galactosamine; N-Acetylneuraminate; D-Mannose 6-phosphate; GDP-L-fucose; CDP-glucose; UDP-D-galacturonate; D-Mannose 1-phosphate; N-Acetyl-D-mannosamine; dTDP-4-dehydro-beta-L-rhamnose; dTDP-glucose; UDP-N-acetyl-D-mannosamine; CDP-4-dehydro-6-deoxy-D-glucose; GDP-4-dehydro-6-deoxy-D-mannose; CDP-abequose; UDP-L-iduronate; GDP-6-deoxy-D-talose; GDP-6-deoxy-D-mannose; dTDP-6-deoxy-beta-L-talose; dTDP-L-rhamnose; CDP-3,6-dideoxy-D-glucose; CDP-3,6-dideoxy-D-mannose; UDP-alpha-D-galactofuranose; dTDP-4-amino-4,6-dideoxy-D-glucose; CDP-4-dehydro-3,6-dideoxy-D-glucose; dTDP-4-amino-4,6-dideoxy-D-galactose; N-Acetyl-alpha-D-glucosamine 1-phosphate; UDP-N-acetyl-2-amino-2-deoxy-D-glucuronate; UDP-2-acetamido-4-dehydro-2,6-dideoxyglucose; UDP-2-acetamido-4-amino-2,4,6-trideoxy-alpha-D-glucose; dTDP-4-acetamido-4,6-dideoxy-D-glucose; UDP-N-acetyl-D-mannosaminouronate; dTDP-D-fucose; dTDP-4-oxo-6-deoxy-D-glucose; dTDP-3-oxo-6-deoxy-D-glucose; dTDP-3-amino-3,6-dideoxy-D-glucose; UDP-N-acetyl-D-galactosaminuronic acid; CDP-4-dehydro-3,6-dideoxy-D-glucose epimer; CDP-ascarylose; UDP-2,3-diacetamido-2,3-dideoxy-alpha-D-glucuronate; UDP-2,3-diacetamido-2,3-dideoxy-alpha-D-mannuronate; UDP-2-acetamido-2,6-dideoxy-beta-L-arabino-hexos-4-ulose; dTDP-3-amino-3,6-dideoxy-alpha-D-galactopyranose; dTDP-3-dehydro-6-deoxy-alpha-D-galactopyranose; UDP-4-amino-4,6-dideoxy-N-acetyl-beta-L-altrosamine; UDP-2,4-bis(acetamido)-2,4,6-trideoxy-beta-L-altropyranose; 2,4-Bis(acetamido)-2,4,6-trideoxy-beta-L-altropyranose; Pseudaminic acid; CMP-pseudaminic acid; dTDP-3-acetamido-3,6-dideoxy-alpha-D-galactopyranose; UDP-2-acetamido-3-amino-2,3-dideoxy-alpha-D-glucuronate; UDP-2-acetamido-2-deoxy-alpha-D-ribo-hex-3-uluronate; dTDP-4-acetamido-4,6-dideoxy-alpha-D-galactose; GDP-4-dehydro-3,6-dideoxy-alpha-D-mannose; GDP-beta-L-colitose; GDP-4-amino-4,6-dideoxy-alpha-D-mannose; GDP-4-acetamido-4,6-dideoxy-alpha-D-mannose; dTDP-alpha-D-fucofuranose; UDP-2-acetamido-2,6-dideoxy-beta-L-talose; UDP-2-acetamido-2,6-dideoxy-beta-L-lyxo-4-hexulose; UDP-N-acetyl-beta-L-fucosamine; UDP-2-acetamido-2-deoxy-alpha-D-galacturonamide; UDP-2,3-dideoxy-2-acetamido-3-acetamidino-alpha-D-mannuronic acid; UDP-2-acetamido-4-(D-alanylamino)-2,4,6-trideoxy-alpha-D-glucopyranose; UDP-2-acetamido-4-(D-alanylamino)-2,4,6-trideoxy-alpha-D-mannopyranose; 2-Acetamido-4-(D-alanylamino)-2,4,6-trideoxy-D-mannopyranose; 5-N-Acetyl-7-N-(D-alanyl)-legionaminic acid; CMP-5-N-acetyl-7-N-(D-alanyl)-legionaminic acid; UDP-2,4-diacetamido-2,4,6-trideoxy-beta-L-idose; UDP-2,4-diacetamido-2,4,6-trideoxy-beta-L-gulose; 2,4-Diacetamido-2,4,6-trideoxy-beta-L-gulose; 5,7-Diacetamido-3,5,7,9-tetradeoxy-L-glycero-D-galacto-non-2-ulosonic acid; CMP-5,7-diacetamido-3,5,7,9-tetradeoxy-L-glycero-D-galacto-non-2-ulosonic acid; dTDP-3-acetamido-3,6-dideoxy-alpha-D-glucose; UDP-2-acetamido-2,6-dideoxy-beta-L-mannose; UDP-2-acetamido-2,6-dideoxy-beta-L-glucose; UDP-2-acetamido-2,6-dideoxy-alpha-D-galactose; UDP-2-acetamido-2,6-dideoxy-alpha-D-glucose; UDP-2,6-dideoxy-2-acetamidino-beta-L-galactose; UDP-4-amino-4,6-dideoxy-N-acetyl-beta-L-idosamine; GDP-N-formyl-alpha-D-perosamine; UDP-2-acetamido-4-amino-2,4,6-trideoxy-D-galactose; UDP-2-acetamido-2-deoxy-L-altruronic acid

Name of this pathway: O-Antigen nucleotide sugar biosynthesis - Fulvivirga ulvae
KEGG pathway fua00541
Class: Metabolism > Glycan biosynthesis and metabolism

The O-antigen is a repetitive glycan polymer with a repeat unit of two to six sugar residues, and comprises the outermost and immunogenic domain of the lipopolysaccharide (map00540). Most of the sugar residues are derived from nucleotide sugars and the genes for their biosynthesis seem to be well conserved among Gram-negative bacterial species. They include UDP-sugars synthesized from Glc-1P via UDP-Glc or from GlcNAc-1P via UDP-GlcNAc, GDP-sugars synthesized from Fru-6P via GDP-Man, and dTDP-sugars and CDP-sugars synthesized from Glc-1P via dTDP-Glc and CDP-Glc, respectively. CMP-sugars are also synthesized from UDP-GlcNAc. The O-antigen nucleotide sugar biosynthesis genes often form gene clusters with glycosyltransferase genes and other processing genes such as for translocation and polymerization.

[Modules complete in this genome]
* CMP-KDO biosynthesis, ribulose-5P => CMP-KDO (M00063)
* ADP-LDmanHep biosynthesis, sedoheptulose-7P => ADP-LDmanHep (M00064)
* dTDP-L-Rha biosynthesis, Glc-1P => dTDP-L-Rha (M00793)
* GDP-L-Fuc biosynthesis, GDP-Man => GDP-L-Fuc (M01016)
* GDP-D-Rha4N biosynthesis, Fru-6P => GDP-D-Rha4N (M01006)

[Related pathways]
* Amino sugar and nucleotide sugar metabolism
